EMBL GEMs Pseudonocardia thermophila DSM 43832: Cell Envelope Biosynthesis
Organism: Pseudonocardia thermophila DSM 43832
89 reactions and 48 genes.
The model file names no subsystems; reactions are grouped by the subsystem or pathway that their identifiers have in BiGG, VMH, KEGG or MetaCyc, so a group may be only a fragment of its pathway.

- Acetoacetyl-ACP + H+ + Nicotinamide adenine dinucleotide phosphate - reduced <=> (3R)-3-Hydroxyacyl-[acyl-carrier protein] + Nicotinamide adenine dinucleotide phosphate in the cytosol. 3-oxoacyl-[acyl-carrier-protein] reductase (n-C4:0) (EC 1.1.1.100), encoded by WP_073456574.1 or WP_073456779.1 or WP_073457722.1 or WP_073457770.1 or WP_073458574.1 or WP_073459082.1 or WP_084754808.1 or WP_084755405.1.
- (3R)-3-Hydroxyacyl-[acyl-carrier protein] => But-2-enoyl-[acyl-carrier protein] + H2O in the cytosol. 3-hydroxyacyl-[acyl-carrier-protein] dehydratase (n-C4:0) (EC 4.2.1.58), no gene assigned.
- But-2-enoyl-[acyl-carrier protein] + H+ + Nicotinamide adenine dinucleotide - reduced => Butyryl-ACP (n-C4:0ACP) + Nicotinamide adenine dinucleotide in the cytosol. Enoyl-[acyl-carrier-protein] reductase (NADH) (n-C4:0) (EC 2.3.1.-), no gene assigned.
- Butyryl-ACP (n-C4:0ACP) + H+ + Malonyl-[acyl-carrier protein] => 3-Oxohexanoyl-[acyl-carrier protein] + Acyl carrier protein + CO2 in the cytosol. 3-oxoacyl-[acyl-carrier-protein] synthase (n-C6:0) (EC 2.3.1.86), encoded by WP_073459643.1.
- 3-Oxohexanoyl-[acyl-carrier protein] + H+ + Nicotinamide adenine dinucleotide phosphate - reduced <=> (R)-3-Hydroxyhexanoyl-[acyl-carrier protein] + Nicotinamide adenine dinucleotide phosphate in the cytosol. 3-oxoacyl-[acyl-carrier-protein] reductase (n-C6:0) (EC 2.3.1.86), encoded by WP_073456574.1 or WP_073456779.1 or WP_073457722.1 or WP_073457770.1 or WP_073458574.1 or WP_073459082.1 or WP_084754808.1 or WP_084755405.1.
- Acyl carrier protein + ATP + Tetradecanoate (n-C14:0) => AMP + Myristoyl-ACP (n-C14:0ACP) + Diphosphate in the cytosol. Acyl-[acyl-carrier-protein] synthetase (n-C14:0) (EC 6.2.1.20), encoded by WP_084755645.1 or WP_084756120.1.
- H+ + Malonyl-[acyl-carrier protein] + Myristoyl-ACP (n-C14:0ACP) => 3-Oxohexadecanoyl-[acyl-carrier protein] + Acyl carrier protein + CO2 in the cytosol. 3-oxoacyl-[acyl-carrier-protein] synthase (n-C16:0) (EC 2.3.1.86), encoded by WP_073459643.1.
- 3-Oxohexadecanoyl-[acyl-carrier protein] + H+ + Nicotinamide adenine dinucleotide phosphate - reduced <=> R-3-hydroxypalmitoyl-[acyl-carrier protein] + Nicotinamide adenine dinucleotide phosphate in the cytosol. 3-oxoacyl-[acyl-carrier-protein] reductase (n-C16:0) (EC 2.3.1.86), encoded by WP_073456574.1 or WP_073456779.1 or WP_073457722.1 or WP_073457770.1 or WP_073458574.1 or WP_073459082.1 or WP_084754808.1 or WP_084755405.1.
- R-3-hydroxypalmitoyl-[acyl-carrier protein] => H2O + Trans-Hexadec-2-enoyl-[acyl-carrier protein] in the cytosol. 3-hydroxyacyl-[acyl-carrier-protein] dehydratase (n-C16:0) (EC 4.2.1.59), no gene assigned.
- H+ + Nicotinamide adenine dinucleotide phosphate - reduced + Trans-Hexadec-2-enoyl-[acyl-carrier protein] => Nicotinamide adenine dinucleotide phosphate + Palmitoyl-ACP (n-C16:0ACP) in the cytosol. Enoyl-[acyl-carrier-protein] reductase (NADPH) (n-C16:0) (EC 1.3.1.10), no gene assigned.
- H+ + Malonyl-[acyl-carrier protein] + Palmitoyl-ACP (n-C16:0ACP) => 3-Oxooctadecanoyl-[acyl-carrier protein] + Acyl carrier protein + CO2 in the cytosol. 3-oxoacyl-[acyl-carrier-protein] synthase (n-C18:0) (EC 2.3.1.41), encoded by WP_073459643.1.
- 3-Oxooctadecanoyl-[acyl-carrier protein] + H+ + Nicotinamide adenine dinucleotide phosphate - reduced <=> (R)-3-Hydroxyoctadecanoyl-[acyl-carrier protein] + Nicotinamide adenine dinucleotide phosphate in the cytosol. 3-oxoacyl-[acyl-carrier-protein] reductase (n-C18:0) (EC 1.1.1.100), encoded by WP_073456574.1 or WP_073456779.1 or WP_073457722.1 or WP_073457770.1 or WP_073458574.1 or WP_073459082.1 or WP_084754808.1 or WP_084755405.1.
- (R)-3-Hydroxyoctadecanoyl-[acyl-carrier protein] => H2O + Trans-octadec-2-enoyl-[acyl-carrier protein] in the cytosol. 3-hydroxyacyl-[acyl-carrier-protein] dehydratase (n-C18:0) (EC 4.2.1.61), no gene assigned.
- H+ + Nicotinamide adenine dinucleotide - reduced + Trans-octadec-2-enoyl-[acyl-carrier protein] => Nicotinamide adenine dinucleotide + Octadecanoyl-ACP (n-C18:0ACP) in the cytosol. Enoyl-[acyl-carrier-protein] reductase (NADH) (n-C18:0) (EC 1.3.1.9), no gene assigned.
- Acyl carrier protein + ATP + Tetradecenoate (n-C14:1) => AMP + Diphosphate + Cis-tetradec-7-enoyl-[acyl-carrier protein] (n-C14:1) in the cytosol. Acyl-[acyl-carrier-protein] synthetase  (n-C14:1) (EC 6.2.1.20), encoded by WP_084755645.1 or WP_084756120.1.
- H+ + Malonyl-[acyl-carrier protein] + Cis-tetradec-7-enoyl-[acyl-carrier protein] (n-C14:1) => 3-oxo-cis-palm-9-eoyl-[acyl-carrier protein] + Acyl carrier protein + CO2 in the cytosol. 3-oxoacyl-[acyl-carrier-protein] synthase (n-C16:1) (EC 2.3.1.41), encoded by WP_073459643.1.
- 3-oxo-cis-palm-9-eoyl-[acyl-carrier protein] + H+ + Nicotinamide adenine dinucleotide phosphate - reduced => (R)-3-hydroxy-cis-palm-9-eoyl-[acyl-carrier protein] + Nicotinamide adenine dinucleotide phosphate in the cytosol. 3-oxoacyl-[acyl-carrier-protein] reductase (n-C16:1) (EC 1.1.1.100), encoded by WP_073456574.1 or WP_073456779.1 or WP_073457722.1 or WP_073457770.1 or WP_073458574.1 or WP_073459082.1 or WP_084754808.1 or WP_084755405.1.
- (R)-3-hydroxy-cis-palm-9-eoyl-[acyl-carrier protein] => H2O + Trans-3-cis-9-palmitoleoyl-[acyl-carrier protein] in the cytosol. 3-hydroxyacyl-[acyl-carrier-protein] dehydratase (n-C16:1) (EC 4.2.1.61), no gene assigned.
- H+ + Nicotinamide adenine dinucleotide phosphate - reduced + Trans-3-cis-9-palmitoleoyl-[acyl-carrier protein] => Cis-hexadec-9-enoyl-[acyl-carrier protein] (n-C16:1) + Nicotinamide adenine dinucleotide phosphate in the cytosol. Enoyl-[acyl-carrier-protein] reductase (NADPH) (n-C16:1) (EC 1.3.1.10), no gene assigned.
- H+ + Cis-hexadec-9-enoyl-[acyl-carrier protein] (n-C16:1) + Malonyl-[acyl-carrier protein] => 3-oxo-cis-vacc-11-enoyl-[acyl-carrier protein] + Acyl carrier protein + CO2 in the cytosol. 3-oxoacyl-[acyl-carrier-protein] synthase (n-C18:1) (EC 2.3.1.179), encoded by WP_073459643.1.
- 3-oxo-cis-vacc-11-enoyl-[acyl-carrier protein] + H+ + Nicotinamide adenine dinucleotide phosphate - reduced => (R)-3-hydroxy-cis-vacc-11-enoyl-[acyl-carrier protein] + Nicotinamide adenine dinucleotide phosphate in the cytosol. 3-oxoacyl-[acyl-carrier-protein] reductase (n-C18:1) (EC 1.1.1.100), encoded by WP_073456574.1 or WP_073456779.1 or WP_073457722.1 or WP_073457770.1 or WP_073458574.1 or WP_073459082.1 or WP_084754808.1 or WP_084755405.1.
- (R)-3-hydroxy-cis-vacc-11-enoyl-[acyl-carrier protein] => H2O + Trans-3-cis-11-vacceoyl-[acyl-carrier protein] in the cytosol. 3-hydroxyacyl-[acyl-carrier-protein] dehydratase (n-C18:1) (EC 4.2.1.61), no gene assigned.
- H+ + Nicotinamide adenine dinucleotide - reduced + Trans-3-cis-11-vacceoyl-[acyl-carrier protein] => Nicotinamide adenine dinucleotide + Cis-octadec-11-enoyl-[acyl-carrier protein] (n-C18:1) in the cytosol. Enoyl-[acyl-carrier-protein] reductase (NADH) (n-C18:1) (EC 1.3.1.9), no gene assigned.
- Acyl carrier protein + ATP + Hexadecanoate (n-C16:0) => AMP + Palmitoyl-ACP (n-C16:0ACP) + Diphosphate in the cytosol. Acyl-[acyl-carrier-protein] synthetase  (n-C16:0) (EC 6.2.1.20), encoded by WP_084755645.1 or WP_084756120.1.
- Acyl carrier protein + ATP + Hexadecenoate (n-C16:1) => AMP + Cis-hexadec-9-enoyl-[acyl-carrier protein] (n-C16:1) + Diphosphate in the cytosol. Acyl-[acyl-carrier-protein] synthetase  (n-C16:1), encoded by WP_084755645.1 or WP_084756120.1.
- Acyl carrier protein + ATP + Octadecenoate (n-C18:1) => AMP + Cis-octadec-11-enoyl-[acyl-carrier protein] (n-C18:1) + Diphosphate in the cytosol. Acyl-[acyl-carrier-protein] synthetase  (n-C18:1), encoded by WP_084755645.1 or WP_084756120.1.
- Acyl carrier protein + ATP + Octadecanoate (n-C18:0) => AMP + Octadecanoyl-ACP (n-C18:0ACP) + Diphosphate in the cytosol. Acyl-[acyl-carrier-protein] synthetase  (n-C18:0) (EC 6.2.1.20), encoded by WP_084755645.1 or WP_084756120.1.
- Acyl carrier protein + ATP + Dodecanoate (n-C12:0) => AMP + Dodecanoyl-ACP (n-C12:0ACP) + Diphosphate in the cytosol. Acyl-[acyl-carrier-protein] synthetase  (n-C12:0) (EC 6.2.1.), encoded by WP_084755645.1 or WP_084756120.1.
- Dodecanoyl-ACP (n-C12:0ACP) + H+ + Malonyl-[acyl-carrier protein] => 3-Oxotetradecanoyl-[acyl-carrier protein] + Acyl carrier protein + CO2 in the cytosol. 3-oxoacyl-[acyl-carrier-protein] synthase (n-C14:0) (EC 2.3.1.86), encoded by WP_073459643.1.
- 3-Oxotetradecanoyl-[acyl-carrier protein] + H+ + Nicotinamide adenine dinucleotide phosphate - reduced <=> (R)-3-Hydroxytetradecanoyl-[acyl-carrier protein] + Nicotinamide adenine dinucleotide phosphate in the cytosol. 3-oxoacyl-[acyl-carrier-protein] reductase (n-C14:0) (EC 2.3.1.86), encoded by WP_073456574.1 or WP_073456779.1 or WP_073457722.1 or WP_073457770.1 or WP_073458574.1 or WP_073459082.1 or WP_084754808.1 or WP_084755405.1.
- Acyl carrier protein + ATP + Decanoate (n-C10:0) => AMP + Decanoyl-ACP (n-C10:0ACP) + Diphosphate in the cytosol. Acyl-[acyl-carrier-protein] synthetase  (n-C10:0) (EC 6.2.1.20), encoded by WP_084755645.1 or WP_084756120.1.
- Decanoyl-ACP (n-C10:0ACP) + H+ + Malonyl-[acyl-carrier protein] => 3-Oxododecanoyl-[acyl-carrier protein] + Acyl carrier protein + CO2 in the cytosol. 3-oxoacyl-[acyl-carrier-protein] synthase (n-C12:0) (EC 2.3.1.86), encoded by WP_073459643.1.
- 3-Oxododecanoyl-[acyl-carrier protein] + H+ + Nicotinamide adenine dinucleotide phosphate - reduced <=> (R)-3-Hydroxydodecanoyl-[acyl-carrier protein] + Nicotinamide adenine dinucleotide phosphate in the cytosol. 3-oxoacyl-[acyl-carrier-protein] reductase (n-C12:0) (EC 2.3.1.86), encoded by WP_073456574.1 or WP_073456779.1 or WP_073457722.1 or WP_073457770.1 or WP_073458574.1 or WP_073459082.1 or WP_084754808.1 or WP_084755405.1.
- Acyl carrier protein + ATP + Octanoate (n-C8:0) => AMP + Octanoyl-ACP (n-C8:0ACP) + Diphosphate in the cytosol. Acyl-[acyl-carrier-protein] synthetase  (n-C8:0) (EC 6.2.1.), encoded by WP_084755645.1 or WP_084756120.1.
- H+ + Malonyl-[acyl-carrier protein] + Octanoyl-ACP (n-C8:0ACP) => 3-Oxodecanoyl-[acyl-carrier protein] + Acyl carrier protein + CO2 in the cytosol. 3-oxoacyl-[acyl-carrier-protein] synthase (n-C10:0) (EC 2.3.1.86), encoded by WP_073459643.1.
- 3-Oxodecanoyl-[acyl-carrier protein] + H+ + Nicotinamide adenine dinucleotide phosphate - reduced <=> (R)-3-Hydroxydecanoyl-[acyl-carrier protein] + Nicotinamide adenine dinucleotide phosphate in the cytosol. 3-oxoacyl-[acyl-carrier-protein] reductase (n-C10:0) (EC 2.3.1.86), encoded by WP_073456574.1 or WP_073456779.1 or WP_073457722.1 or WP_073457770.1 or WP_073458574.1 or WP_073459082.1 or WP_084754808.1 or WP_084755405.1.
- 2 D-Alanine + ATP <=> ADP + D-Alanyl-D-alanine + H+ + Phosphate in the cytosol. D-alanine-D-alanine ligase (reversible) (EC 6.3.2.4), encoded by WP_073457990.1 or WP_073458500.1.
- D-Alanyl-D-alanine + ATP + UDP-N-acetylmuramoyl-L-alanyl-D-gamma-glutamyl-meso-2,6-diaminopimelate => ADP + H+ + Phosphate + UDP-N-acetylmuramoyl-L-alanyl-D-glutamyl-meso-2,6-diaminopimeloyl-D-alanyl-D-alanine in the cytosol. UDP-N-acetylmuramoyl-L-alanyl-D-glutamyl-meso-2,6-diaminopimeloyl-D-alanyl-D-alanine synthetase (EC 6.3.2.10), encoded by WP_073458180.1.
- Undecaprenyl phosphate + UDP-N-acetylmuramoyl-L-alanyl-D-glutamyl-meso-2,6-diaminopimeloyl-D-alanyl-D-alanine => Undecaprenyl-diphospho-N-acetylmuramoyl-L-alanyl-D-glutamyl-meso-2,6-diaminopimeloyl-D-alanyl-D-alanine + UMP in the cytosol. Phospho-N-acetylmuramoyl-pentapeptide-transferase (meso-2,6-diaminopimelate) (EC 2.7.8.13), encoded by WP_073458179.1.
- UDP-N-acetyl-D-glucosamine + Undecaprenyl-diphospho-N-acetylmuramoyl-L-alanyl-D-glutamyl-meso-2,6-diaminopimeloyl-D-alanyl-D-alanine => H+ + Undecaprenyl-diphospho-N-acetylmuramoyl-(N-acetylglucosamine)-L-ala-D-glu-meso-2,6-diaminopimeloyl-D-ala-D-ala + UDP in the cytosol. UDP-N-acetylglucosamine-N-acetylmuramyl-(pentapeptide)pyrophosphoryl-undecaprenol N-acetylglucosamine transferase (EC 2.4.1.227), encoded by WP_073458176.1.
- ATP [cytosol] + Coenzyme A [cytosol] + Decanoate (n-C10:0) [periplasm] + H+ [periplasm] => AMP [cytosol] + Decanoyl-CoA (n-C10:0CoA) [cytosol] + H+ [cytosol] + Diphosphate [cytosol]. Fatty-acid-CoA ligase (decanoate transport via vectoral Co-A coupling), encoded by WP_073455728.1 or WP_073456583.1 or WP_073456619.1 or WP_073457221.1 or WP_073457401.1 or WP_073459287.1 or WP_073460028.1 or WP_084754276.1 or WP_084754621.1 or WP_084754997.1.
- Decanoyl-CoA (n-C10:0CoA) + H2O => Coenzyme A + Decanoate (n-C10:0) + H+ in the cytosol. Fatty-acid-CoA thioesterase (decanoate) (EC 3.1.2.2), encoded by WP_084755251.1.
- ATP [cytosol] + Coenzyme A [cytosol] + Dodecanoate (n-C12:0) [periplasm] + H+ [periplasm] => AMP [cytosol] + Dodecanoyl-CoA (n-C12:0CoA) [cytosol] + H+ [cytosol] + Diphosphate [cytosol]. Fatty-acid-CoA ligase (dodecanoate transport via vectoral Co-A coupling), encoded by WP_073455728.1 or WP_073456583.1 or WP_073456619.1 or WP_073457221.1 or WP_073457401.1 or WP_073459287.1 or WP_073460028.1 or WP_084754276.1 or WP_084754621.1 or WP_084754997.1.
- Dodecanoyl-CoA (n-C12:0CoA) + H2O => Coenzyme A + Dodecanoate (n-C12:0) + H+ in the cytosol. Fatty-acid-CoA thioesterase (dodecanoate) (EC 3.1.2.2), encoded by WP_084755251.1.
- ATP [cytosol] + Coenzyme A [cytosol] + H+ [periplasm] + Tetradecanoate (n-C14:0) [periplasm] => AMP [cytosol] + H+ [cytosol] + Diphosphate [cytosol] + Tetradecanoyl-CoA (n-C14:0CoA) [cytosol]. Fatty-acid-CoA ligase (tetradecanoate transport via vectoral Co-A coupling), encoded by WP_073455728.1 or WP_073456583.1 or WP_073456619.1 or WP_073457221.1 or WP_073457401.1 or WP_073459287.1 or WP_073460028.1 or WP_084754276.1 or WP_084754621.1 or WP_084754997.1.
- H2O + Tetradecanoyl-CoA (n-C14:0CoA) => Coenzyme A + H+ + Tetradecanoate (n-C14:0) in the cytosol. Fatty-acid-CoA thioesterase (tetradecanoate) (EC 3.1.2.2), encoded by WP_084755251.1.
- ATP [cytosol] + Coenzyme A [cytosol] + H+ [periplasm] + Tetradecenoate (n-C14:1) [periplasm] => AMP [cytosol] + H+ [cytosol] + Diphosphate [cytosol] + Tetradecenoyl-CoA (n-C14:1CoA) [cytosol]. Fatty-acid-CoA ligase (tetradecenoate transport via vectoral Co-A coupling), encoded by WP_073455728.1 or WP_073456619.1 or WP_073457221.1 or WP_073457401.1 or WP_073459287.1 or WP_084754621.1 or WP_084754997.1.
- H2O + Tetradecenoyl-CoA (n-C14:1CoA) => Coenzyme A + H+ + Tetradecenoate (n-C14:1) in the cytosol. Fatty-acid-CoA thioesterase (tetradecenoate), encoded by WP_084755251.1.
- ATP [cytosol] + Coenzyme A [cytosol] + H+ [periplasm] + Hexadecanoate (n-C16:0) [periplasm] => AMP [cytosol] + H+ [cytosol] + Palmitoyl-CoA (n-C16:0CoA) [cytosol] + Diphosphate [cytosol]. Fatty-acid-CoA ligase (hexadecanoate transport via vectoral Co-A coupling), encoded by WP_073455728.1 or WP_073456583.1 or WP_073456619.1 or WP_073457221.1 or WP_073457401.1 or WP_073459287.1 or WP_073460028.1 or WP_084754276.1 or WP_084754621.1 or WP_084754997.1.
- H2O + Palmitoyl-CoA (n-C16:0CoA) => Coenzyme A + H+ + Hexadecanoate (n-C16:0) in the cytosol. Fatty-acid-CoA thioesterase (hexadecanoate) (EC 3.1.2.22), encoded by WP_084755251.1.
- ATP [cytosol] + Coenzyme A [cytosol] + H+ [periplasm] + Hexadecenoate (n-C16:1) [periplasm] => AMP [cytosol] + H+ [cytosol] + Hexadecenoyl-CoA (n-C16:1CoA) [cytosol] + Diphosphate [cytosol]. Fatty-acid-CoA ligase (hexadecenoate transport via vectoral Co-A coupling), encoded by WP_073455728.1 or WP_073456619.1 or WP_073457221.1 or WP_073457401.1 or WP_073459287.1 or WP_084754621.1 or WP_084754997.1.
- H2O + Hexadecenoyl-CoA (n-C16:1CoA) => Coenzyme A + H+ + Hexadecenoate (n-C16:1) in the cytosol. Fatty-acid-CoA thioesterase (hexadecenoate), encoded by WP_084755251.1.
- ATP [cytosol] + Coenzyme A [cytosol] + H+ [periplasm] + Octadecanoate (n-C18:0) [periplasm] => AMP [cytosol] + H+ [cytosol] + Diphosphate [cytosol] + Stearoyl-CoA (n-C18:0CoA) [cytosol]. Fatty-acid-CoA ligase (octadecanoate transport via vectoral Co-A coupling), encoded by WP_073455728.1 or WP_073456619.1 or WP_073457221.1 or WP_073457401.1 or WP_073459287.1 or WP_084754621.1 or WP_084754997.1.
- H2O + Stearoyl-CoA (n-C18:0CoA) => Coenzyme A + H+ + Octadecanoate (n-C18:0) in the cytosol. Fatty-acid-CoA thioesterase (octadecanoate) (EC 3.1.2.2), encoded by WP_084755251.1.
- ATP [cytosol] + Coenzyme A [cytosol] + H+ [periplasm] + Octadecenoate (n-C18:1) [periplasm] => AMP [cytosol] + H+ [cytosol] + Octadecenoyl-CoA (n-C18:1CoA) [cytosol] + Diphosphate [cytosol]. Fatty-acid-CoA ligase (octadecenoate transport via vectoral Co-A coupling), encoded by WP_073455728.1 or WP_073456619.1 or WP_073457221.1 or WP_073457401.1 or WP_073459287.1 or WP_084754621.1 or WP_084754997.1.
- H2O + Octadecenoyl-CoA (n-C18:1CoA) => Coenzyme A + H+ + Octadecenoate (n-C18:1) in the cytosol. Fatty-acid-CoA thioesterase (octadecenoate), encoded by WP_084755251.1.
- ATP [cytosol] + Coenzyme A [cytosol] + H+ [periplasm] + Hexanoate (n-C6:0) [periplasm] => AMP [cytosol] + H+ [cytosol] + Hexanoyl-CoA (n-C6:0CoA) [cytosol] + Diphosphate [cytosol]. Fatty-acid-CoA ligase (hexanoate transport via vectoral Co-A coupling), encoded by WP_073455728.1 or WP_073456583.1 or WP_073456619.1 or WP_073457221.1 or WP_073457401.1 or WP_073459287.1 or WP_073460028.1 or WP_084754276.1 or WP_084754621.1 or WP_084754997.1.
- H2O + Hexanoyl-CoA (n-C6:0CoA) => Coenzyme A + H+ + Hexanoate (n-C6:0) in the cytosol. Fatty-acid-CoA thioesterase (hexanoate), encoded by WP_084755251.1.
- ATP [cytosol] + Coenzyme A [cytosol] + H+ [periplasm] + Octanoate (n-C8:0) [periplasm] => AMP [cytosol] + H+ [cytosol] + Octanoyl-CoA (n-C8:0CoA) [cytosol] + Diphosphate [cytosol]. Fatty-acid-CoA ligase (octanoate transport via vectoral Co-A coupling), encoded by WP_073455728.1 or WP_073456583.1 or WP_073456619.1 or WP_073457221.1 or WP_073457401.1 or WP_073459287.1 or WP_073460028.1 or WP_084754276.1 or WP_084754621.1 or WP_084754997.1.
- H2O + Octanoyl-CoA (n-C8:0CoA) => Coenzyme A + H+ + Octanoate (n-C8:0) in the cytosol. Fatty-acid-CoA thioesterase (octanoate), encoded by WP_084755251.1.
- Acetyl-CoA + D-Glucosamine 1-phosphate => N-Acetyl-D-glucosamine 1-phosphate + Coenzyme A + H+ in the cytosol. Glucosamine-1-phosphate N-acetyltransferase (EC 2.3.1.157), encoded by WP_073456413.1.
- N-Acetyl-D-glucosamine 1-phosphate + H+ + UTP => Diphosphate + UDP-N-acetyl-D-glucosamine in the cytosol. UDP-N-acetylglucosamine diphosphorylase (EC 2.7.7.23), encoded by WP_073456413.1.
- Phosphoenolpyruvate + UDP-N-acetyl-D-glucosamine => Phosphate + UDP-N-acetyl-3-O-(1-carboxyvinyl)-D-glucosamine in the cytosol. UDP-N-acetylglucosamine 1-carboxyvinyltransferase (EC 2.5.1.7), encoded by WP_073455778.1.
- H+ + Nicotinamide adenine dinucleotide phosphate - reduced + UDP-N-acetyl-3-O-(1-carboxyvinyl)-D-glucosamine => Nicotinamide adenine dinucleotide phosphate + UDP-N-acetylmuramate in the cytosol. UDP-N-acetylenolpyruvoylglucosamine reductase (EC 1.3.1.98), encoded by WP_084755699.1.
- L-Alanine + ATP + UDP-N-acetylmuramate => ADP + H+ + Phosphate + UDP-N-acetylmuramoyl-L-alanine in the cytosol. UDP-N-acetylmuramoyl-L-alanine synthetase (EC 6.3.2.8), encoded by WP_084755299.1.
- ATP + D-Glutamate + UDP-N-acetylmuramoyl-L-alanine => ADP + H+ + Phosphate + UDP-N-acetylmuramoyl-L-alanyl-D-glutamate in the cytosol. UDP-N-acetylmuramoyl-L-alanyl-D-glutamate synthetase (EC 6.3.2.9), encoded by WP_073458178.1.
- Meso-2,6-Diaminoheptanedioate + ATP + UDP-N-acetylmuramoyl-L-alanyl-D-glutamate => ADP + H+ + Phosphate + UDP-N-acetylmuramoyl-L-alanyl-D-gamma-glutamyl-meso-2,6-diaminopimelate in the cytosol. UDP-N-acetylmuramoyl-L-alanyl-D-glutamyl-meso-2,6-diaminopimelate synthetase (EC 6.3.2.13), encoded by WP_084755271.1.
- CTP + D-Glucose 1-phosphate + H+ <=> Diphosphate + CDP-glucose in the cytosol. Alpha-D-glucose cytidylyltransferase (EC 2.7.7.33), encoded by WP_073459591.1.
- CDP-glucose => H2O + CDP-4-dehydro-6-deoxy-D-glucose in the cytosol. CDP glucose 4 6 dehydratase (EC 4.2.1.45), no gene assigned.
- H+ + Nicotinamide adenine dinucleotide - reduced + CDP-4-dehydro-6-deoxy-D-glucose => H2O + Nicotinamide adenine dinucleotide + CDP-4-dehydro-3-6-dideoxy-D-glucose in the cytosol. CDP 4 dehydro 6 deoxyglucose reductase, no gene assigned.
- H+ + Nicotinamide adenine dinucleotide - reduced + CDP-4-dehydro-3-6-dideoxy-D-glucose => Nicotinamide adenine dinucleotide + CDP-abequose in the cytosol. CDP abequose synthase, no gene assigned.
- CDP-abequose + Undecaprenyl diphosphate galactose-rhamnose-mannose => CDP + H+ + Undecaprenyl diphosphate galactose-rhamnose-mannose-abequose in the cytosol. Abequosyl transferase, no gene assigned.
- Acetyl-CoA + Undecaprenyl diphosphate galactose-rhamnose-mannose-abequose => Coenzyme A + Undecaprenyl diphosphate galactose-rhamnose-mannose-abequose-acetyl in the cytosol. O-antigen Acetyl-Transferase, no gene assigned.
- DTTP + D-Glucose 1-phosphate + H+ => DTDPglucose + Diphosphate in the cytosol. Glucose-1-phosphate thymidylyltransferase (EC 2.7.7.24), encoded by WP_073456839.1 or WP_073459591.1.
- DTDPglucose => DTDP-4-dehydro-6-deoxy-D-glucose + H2O in the cytosol. DTDPglucose 4,6-dehydratase (EC 4.2.1.46), encoded by WP_073456826.1 or WP_073456838.1.
- DTDP-4-dehydro-6-deoxy-D-glucose => DTDP-4-dehydro-6-deoxy-L-mannose in the cytosol. DTDP-4-dehydrorhamnose 3,5-epimerase (EC 5.1.3.13), encoded by WP_073459607.1.
- DTDP-4-dehydro-6-deoxy-L-mannose + H+ + Nicotinamide adenine dinucleotide phosphate - reduced => DTDP-L-rhamnose + Nicotinamide adenine dinucleotide phosphate in the cytosol. DTDP-4-dehydrorhamnose reductase (EC 1.1.1.133), encoded by WP_073459647.1.
- DTDP-L-rhamnose + Undecaprenyl diphosphate galactose => DTDP + H+ + Undecaprenyl diphosphate galactose-rhamnose in the cytosol. Rhamnosyl transferase, no gene assigned.
- GDP-D-mannose + Undecaprenyl diphosphate galactose-rhamnose => GDP + H+ + Undecaprenyl diphosphate galactose-rhamnose-mannose in the cytosol. Mannosyl transferase, no gene assigned.
- D-Glucose 1-phosphate + H+ + UTP => Diphosphate + UDPglucose in the cytosol. UTP-glucose-1-phosphate uridylyltransferase (irreversible) (EC 2.7.7.9), encoded by WP_073456375.1.
- H2O + 2 Nicotinamide adenine dinucleotide + UDPglucose => 3 H+ + 2 Nicotinamide adenine dinucleotide - reduced + UDP-D-glucuronate in the cytosol. UDPglucose 6-dehydrogenase (EC 1.1.1.22), encoded by WP_073459601.1.
- D-Fructose 6-phosphate + L-Glutamine => D-Glucosamine 6-phosphate + L-Glutamate in the cytosol. Glutamine-fructose-6-phosphate transaminase (EC 2.6.1.16), encoded by WP_073454906.1 or WP_073455415.1 or WP_073455733.1.
- D-Glucosamine 1-phosphate <=> D-Glucosamine 6-phosphate in the cytosol. Phosphoglucosamine mutase (EC 5.4.2.10), no gene assigned.
- D-Glutamate <=> L-Glutamate in the cytosol. Glutamate racemase (EC 5.1.1.3), encoded by WP_073460499.1.
- GDP + H+ + D-Mannose 1-phosphate => GDP-D-mannose + Phosphate in the cytosol. Mannose-1-phosphate guanylyltransferase (GDP) (EC 2.7.7.22), encoded by WP_084754877.1.
- GDP-D-mannose + H2O => GDP + H+ + D-Mannose in the cytosol. GDP-mannose mannosyl hydrolase, no gene assigned.
- H2O + 1D-myo-Inositol 1-phosphate => Myo-Inositol + Phosphate in the cytosol. Myo-inositol 1-phosphatase (EC 3.1.3.25), encoded by WP_084755871.1.
- H2O + Undecaprenyl diphosphate => H+ + Phosphate + Undecaprenyl phosphate in the cytosol. Undecaprenyl-diphosphatase, encoded by WP_073456286.1.
- 2 H+ + Undecaprenyl phosphate + UDPgalactose => UMP + Undecaprenyl diphosphate galactose in the cytosol. Undecaprenol-phosphate galactosephosphotransferase, no gene assigned.